AGORA2 Lachnospiraceae nov ERR1022431: Vitamin B6 metabolism
Organism: Lachnospiraceae nov ERR1022431
4 reactions and 5 genes.
Reactions are grouped by the subsystem they have in other AGORA2 strains.

1. Erythrose 4-phosphate dehydrogenase (E4PD), EC 1.2.1.72
   D-Erythrose 4-phosphate + H2O + NAD+ <-> 4-Phospho-D-erythronate + 2 H+ + NADH  (cytoplasm)
   Genes: ERR1022431.contigs.RAST.CDS.1637
   MetaNetX MNXR1822

2. Pyridoxine biosynthesis glutamine amidotransferase (PLPS), EC 2.4.2.-
   Glyceraldehyde 3-phosphate + L-glutamine + D-ribulose 5-phosphate(2-) -> L-glutamate + 3 H2O + H+ + phosphate + Pyridoxal 5-phosphate  (cytoplasm)
   Genes: ERR1022431.contigs.RAST.CDS.675 or ERR1022431.contigs.RAST.CDS.676
   MetaNetX MNXR79873

3. O-Phospho-4-hydroxy-L-threonine:2-oxoglutarate aminotransferase (OHPBAT), EC 2.6.1.52
   L-glutamate + 2-Oxo-3-hydroxy-4-phosphobutanoate <-> 2-Oxoglutarate + O-Phospho-4-hydroxy-L-threonine  (cytoplasm)
   Genes: ERR1022431.contigs.RAST.CDS.2083
   MetaNetX MNXR32039

4. 4-Hydroxy-L-threonine synthase (4HTHRS), EC 4.2.3.1
   H2O + O-Phospho-4-hydroxy-L-threonine -> 4-Hydroxy-L-threonine + phosphate  (cytoplasm)
   Genes: ERR1022431.contigs.RAST.CDS.3262
   MetaNetX MNXR239

Genes: ERR1022431.contigs.RAST.CDS.3262, ERR1022431.contigs.RAST.CDS.1637, ERR1022431.contigs.RAST.CDS.2083, ERR1022431.contigs.RAST.CDS.675, ERR1022431.contigs.RAST.CDS.676